Pyrroloquinoline quinone biosynthesis in Lentzea albidocapillata

Class: Cofactor biosynthesis. Proteins placed by automatic annotation (unreviewed entries).

Member: pyrroloquinoline-quinone synthase (EC 1.3.3.11). Genes: pqqC (SAMN05660733_08118, A0A1W2FU85)
  6-(2-amino-2-carboxyethyl)-7,8-dioxo-1,2,3,4,7,8-hexahydroquinoline-2,4-dicarboxylate + 3 O2 = pyrroloquinoline quinone + 2 H2O2 + 2 H2O + H(+) [RHEA:10692]
Member: PqqA peptide cyclase (EC 1.21.98.4). Genes: pqqE (SAMN05660733_08116, A0A1W2FTT7)
  [PQQ precursor protein] + S-adenosyl-L-methionine = E-Y cross-linked-[PQQ precursor protein] + 5'-deoxyadenosine + L-methionine + H(+) [RHEA:56836]
Other members. Genes: SAMN05660733_08117 (A0A1W2FUD9), SAMN05660733_08119 (A0A1W2FUP1), pqqB (SAMN05660733_08115, A0A1W2FUQ2)
